# Phosphotransferase system (PTS) - Halorubrum salinarum
KEGG pathway hsai02060
Organism: Halorubrum salinarum (Prokaryotes > Archaea > Methanobacteriota > Halorubrum)
The steps and any description are KEGG's general ones. This genome's genes are matched to them by orthology.
Class: Environmental Information Processing > Membrane transport

Interactions and regulation (reference wiring, genes placed by orthology)
  ptsP activates HPS36_13180 [ptsH] by phosphorylation.

Genes
  ptsP (HPS36_13185): phosphoenolpyruvate--protein phosphotransferase [K08483; EC 2.7.3.9]
  HPS36_13180: HPr family phosphocarrier protein [K02784]
